D-gluconate degradation in Eleutherodactylus coqui

Class: Carbohydrate acid metabolism. Proteins placed by automatic annotation (unreviewed entries).

Member: gluconokinase (EC 2.7.1.12). Genes: GDO78_006940 (A0A8J6FFT6)
  D-gluconate + ATP = 6-phospho-D-gluconate + ADP + H(+) [RHEA:19433]
